# Integrated stress response (ISR) signaling pathway - Carnobacterium maltaromaticum
KEGG pathway cml04156
Organism: Carnobacterium maltaromaticum (Prokaryotes > Bacteria > Bacilli > Carnobacterium)
Derived from the reference map by orthology, which does not show that the pathway is active here.
Class: Cellular Processes > Cell growth and death

## Genes
htpG (BN424_1696): chaperone/heat shock protein [K04079]
BN424_1046: tRNA-Met [K14230]
BN424_1047: tRNA-Met [K14230]
BN424_1049: tRNA-Met [K14230]
BN424_3303: tRNA-Met [K14230]
dnaK (BN424_1897): chaperone protein DnaK [K04043]
groL (BN424_2771): chaperonin GroL [K04077; EC 5.6.1.7]
